One subsystem of EMBL GEMs Aneurinibacillus tyrosinisolvens LL 002, a genome-scale metabolic model of Aneurinibacillus tyrosinisolvens LL 002: 3 reactions and 2 genes.
The model file names no subsystems; reactions are grouped by the subsystem or pathway that their identifiers have in BiGG, VMH, KEGG or MetaCyc, so a group may be only a fragment of its pathway.

- 4-Hydroxybutanoyl-CoA → H2O + Vinylacetyl-CoA in the cytosol. 4-hydroxybutanoyl-CoA dehydratase, no gene assigned.
- NAD+ + R R 2 3 Butanediol ⇌ H+ + NADH + R Acetoin in the cytosol. R R  butanediol dehydrogenase (EC 1.1.1.4), encoded by WP_047152963.1.
- CO2 + H2O ⇌ H+ + Bicarbonate in the cytosol. HCO3 equilibration reaction (EC 4.2.1.1), encoded by WP_082129911.1 (can also be spontaneous).

Genes: WP_047152963.1, WP_082129911.1

Subsystem: Butanoate metabolism